phytosterol biosynthesis (plants)

Organism: Zea mays CML69
Source: MaizeGDB_E2P2_CML69 E2P2 pathway table (computationally predicted pathway/genome database)

Identifier: PWY-2541
Pathway class: Triterpenoid Biosynthesis; Sterol Biosynthesis
Sub-pathways: epoxysqualene biosynthesis
Linked pathways: (2E,6E)-farnesyl diphosphate -> trans, trans-farnesyl diphosphate biosynthesis; campesterol -> brassinosteroid biosynthesis II -> brassinosteroid biosynthesis I
Evidence in the reference record: experimental
References: PMID 15377227, 9927639, 15078327, 10356290, 12215500, 11319028, 12100483

Summary (from the reference record of this pathway):
General Background Sterols are isoprenoid-derived molecules that have essential functions in eukaryotes in general, and in higher plants in particular. In vertebrates cholesterol is by far the major sterol, whereas a mixture of various sterols is present in higher plants: sitosterol (usually predominant), stigmasterol, campesterol, isofucosterol, brassicasterol and cholesterol. Sterols are present in three forms: free sterols (the major form with a free 3β-hydroxyl), steryl esters and steryl glucosides. Free sterols are integral components of the membrane lipid bilayer and thus interact with some molecular species of phosphoglycero(sphingo) lipids. The extent of this interaction plays a functional role in the regulation of membrane fluidity and permeability. Sterols have also been shown to play important roles in embryonic development of vertebrates and the formation of membrane microdomains (rafts), which may constitute signaling centers for multiple pathways [PMID 11278759]. Finally, sterols are precursors of compounds with a high physiological activity such as brassinosteroids, an important class of plant hormones involved in growth and development [PMID 8602526], ecdysteroids in invertebrates [PMID 7791536] and plants, and antheridiol and oogoniols, sexual pheromones of aquatic fungi belonging to the saprolegniale class [PMID 1913877]. In plants: The sterol biosynthesis pathway is essentially linear until reaching 24-methylene lophenol, with a bifurcation downstream of this compound that results in two main pathways leading to 24-methyl- and 24-ethyl-sterols. The simplicity of this pathway is essentially due to i) the relatively high substrate specificity of most enzymes from the postsqualene segment of the biosynthetic chain and ii) to the channeling of substrates/products through microdomains of the endoplasmic reticulum [PMID 15377227]. A number of minor sterols have been detected suggesting that in addition to the main sterol biosynthesis pathway depicted here a number of side pathways exist. Those compounds remain largely undetected until sterol biosynthesis inhibitors are used or genes encoding various enzymes of the biosynthesis pathways are mutated. Our knowledge of the sterol biosynthesis pathway in plants results largely from the study of Arabidopsis thaliana mutants and through detecting the accumulated intermediates and/or functional complementation of the mutant phenotypes with wild type genes. Key Notes on the Enzymes: i) Of the many enzymes involved in the sterol biosynthesis pathway, very few have been purified to homogeneity. Nonetheless many genes encoding those proteins have been cloned in Arabidopsis and have been expressed in heterologous systems where the substrate specificity of the corresponding enzymes has been assessed (see individual comments on particular enzymes). ii) One of the major rate-limiting steps of this pathway is the C-24 methylation of cycloartenol catalyzed by sterol methyltransferases 1 (SMT1). iii) The obtusifoliol 14α-demethylase OBT14DM (CYP51) from Zea mays (corn) has been described as a major potential herbicide target.

Steps:
[epoxysqualene biosynthesis]
1. 2 (2E,6E)-farnesyl diphosphate + NAD(P)H + H+ <=> squalene + 2 diphosphate + NAD(P)+ (EC 2.5.1.21; RXN-13162)
   enzyme: squalene synthase, encoded by Zm00020ab061920, Zm00020ab215620, Zm00020ab228520
2. squalene + dioxygen + a reduced [NADPH-hemoprotein reductase] => (3S)-2,3-epoxy-2,3-dihydrosqualene + H2O + an oxidized [NADPH-hemoprotein reductase] (EC 1.14.14.17; SQUALENE-MONOOXYGENASE-RXN)
   enzyme: squalene monooxygenase, encoded by Zm00020ab010110, Zm00020ab405020
3. (3S)-2,3-epoxy-2,3-dihydrosqualene => cycloartenol (EC 5.4.99.8; CYCLOARTENOL-SYNTHASE-RXN)
   enzyme: cycloartenol synthase, encoded by Zm00020ab211170, Zm00020ab234750, Zm00020ab266960, Zm00020ab341280, Zm00020ab420550
4. S-adenosyl-L-methionine + cycloartenol => H+ + S-adenosyl-L-homocysteine + 24-methylenecycloartanol (EC 2.1.1.41; RXN-4021)
   enzyme: sterol 24-C-methyltransferase, encoded by Zm00020ab025290, Zm00020ab092090, Zm00020ab215490, Zm00020ab215500, Zm00020ab248020, Zm00020ab307010, Zm00020ab377650
5. 24-methylenecycloartanol + NADH + dioxygen + H+ => 4α-hydroxymethyl,4β,14α-dimethyl-9β,19-cyclo-5α-ergost-24(24^1)-en-3β-ol + NAD+ + H2O (EC 1.14.13; RXN-11926)
   no enzyme is linked to this step in the database
6. 4α-hydroxymethyl,4β,14α-dimethyl-9β,19-cyclo-5α-ergost-24(24^1)-en-3β-ol + NADH + dioxygen + H+ => 4α-formyl,4β,14α-dimethyl-9β,19-cyclo-5α-ergost-24(24^1)-en-3β-ol + NAD+ + 2 H2O (EC 1.14.13; RXN-11925)
   no enzyme is linked to this step in the database
7. 4α-formyl,4β,14α-dimethyl-9β,19-cyclo-5α-ergost-24(24^1)-en-3β-ol + NADH + dioxygen => 4α-carboxy-4β,14α-dimethyl-9β,19-cyclo-5α-ergost-24(24^1)-en-3β-ol + NAD+ + H2O (EC 1.14.13; RXN-11927)
   no enzyme is linked to this step in the database
8. 4α-carboxy-4β,14α-dimethyl-9β,19-cyclo-5α-ergost-24(24^1)-en-3β-ol + NAD+ => cycloeucalenone + NADH + CO2 (EC 1.1.1.eh; RXN-11928)
   no enzyme is linked to this step in the database
9. cycloeucalenone + NADPH + H+ => cycloeucalenol + NADP+ (EC 1.1.1.270; RXN-11929)
   no enzyme is linked to this step in the database
10. cycloeucalenol => obtusifoliol (EC 5.5.1.9; CYCLOEUCALENOL-CYCLOISOMERASE-RXN)
   enzyme: cycloeucalenol cycloisomerase, encoded by Zm00020ab269690
11. obtusifoliol + 3 dioxygen + 3 reduced [NADPH-hemoprotein reductase] => 4α-methyl-5α-ergosta-8,14,24(28)-trien-3β-ol + formate + 4 H2O + 3 oxidized [NADPH-hemoprotein reductase] + H+ (EC 1.14.14.154; 1.14.13.70-RXN)
   no enzyme is linked to this step in the database
12. 4α-methyl-5α-ergosta-8,14,24(28)-trien-3β-ol + NADPH + H+ => 4α-methyl-5α-ergosta-8,24-dien-3β-ol + NADP+ (EC 1.3.1.70; RXN-4144)
   enzyme: Delta(14)-sterol reductase, encoded by Zm00020ab110050
13. 4α-methyl-5α-ergosta-8,24-dien-3β-ol => 24-methylenelophenol (EC 5.3.3.5; RXN-4161)
   no enzyme is linked to this step in the database
14. S-adenosyl-L-methionine + 24-methylenelophenol => H+ + 24-ethylidenelophenol + S-adenosyl-L-homocysteine (EC 2.1.1.143; 2.1.1.143-RXN)
   enzyme: 24-methylenesterol C-methyltransferase, encoded by Zm00020ab002980, Zm00020ab042960, Zm00020ab279460, Zm00020ab408540
15. 24-ethylidenelophenol + NADH + dioxygen + H+ => 4α-hydroxymethyl-stigmasta-7,24(24^1)-dien-3β-ol + NAD+ + H2O (EC 1.14.13; RXN-11935)
   no enzyme is linked to this step in the database
16. 4α-hydroxymethyl-stigmasta-7,24(24^1)-dien-3β-ol + NADH + dioxygen + H+ => 4α-formyl-stigmasta-7,24(24^1)-dien-3β-ol + NAD+ + 2 H2O (EC 1.14.13; RXN-11936)
   no enzyme is linked to this step in the database
17. 4α-formyl-stigmasta-7,24(24^1)-dien-3β-ol + NADH + dioxygen => 4α-carboxy-stigmasta-7,24(24^1)-dien-3β-ol + NAD+ + H2O (EC 1.14.13; RXN-11937)
   no enzyme is linked to this step in the database
18. 4α-carboxy-stigmasta-7,24(24^1)-dien-3β-ol + NAD+ => avenastenone + NADH + CO2 (EC 1.1.1.eh; RXN-11938)
   no enzyme is linked to this step in the database
19. avenastenone + NADPH + H+ => avenasterol + NADP+ (EC 1.1.1.270; RXN-11939)
   no enzyme is linked to this step in the database
20. avenasterol + 2 ferrocytochrome b5 + dioxygen + 2 H+ => 5-dehydroavenasterol + 2 ferricytochrome b5 + 2 H2O (EC 1.14.19.20; RXN-4209)
   enzyme: Delta(7)-sterol 5(6)-desaturase, encoded by Zm00020ab126030, Zm00020ab340240
21. 5-dehydroavenasterol + NADPH + H+ => isofucosterol + NADP+ (EC 1.3.1.21; RXN-4210)
   no enzyme is linked to this step in the database
22. isofucosterol => Δ24-25-sitosterol (RXN-4221)
   no enzyme is linked to this step in the database
23. Δ24-25-sitosterol + H+ + NADPH => sitosterol + NADP+ (RXN-4224)
   no enzyme is linked to this step in the database
24. sitosterol + a reduced [NADPH-hemoprotein reductase] + dioxygen => stigmasterol + an oxidized [NADPH-hemoprotein reductase] + 2 H2O (EC 1.14.19.41; RXN-4243)
   enzyme: sterol 22-desaturase, encoded by Zm00020ab120790
25. 24-methylenelophenol + dioxygen + NADH + H+ => 4α-hydroxymethyl-ergosta-7,24(24^1)-dien-3β-ol + NAD+ + H2O (EC 1.14.13; RXN-11930)
   no enzyme is linked to this step in the database
   follows step 13
26. 4α-hydroxymethyl-ergosta-7,24(24^1)-dien-3β-ol + dioxygen + NADH + H+ => 4α-formyl-ergosta-7,24(24^1)-dien-3β-ol + NAD+ + 2 H2O (EC 1.14.13; RXN-11931)
   no enzyme is linked to this step in the database
27. 4α-formyl-ergosta-7,24(24^1)-dien-3β-ol + dioxygen + NADH => 4α-carboxy-ergosta-7,24(24^1)-dien-3β-ol + NAD+ + H2O (EC 1.14.13; RXN-11932)
   no enzyme is linked to this step in the database
28. 4α-carboxy-ergosta-7,24(24^1)-dien-3β-ol + NAD+ => episterone + NADH + CO2 (EC 1.1.1.eh; RXN-11933)
   no enzyme is linked to this step in the database
29. episterone + NADPH + H+ => episterol + NADP+ (EC 1.1.1; RXN-11934)
   no enzyme is linked to this step in the database
30. episterol + dioxygen + 2 ferrocytochrome b5 + 2 H+ => ergosta-5,7,24(28)-trien-3β-ol + 2 H2O + 2 ferricytochrome b5 (EC 1.14.19.20; RXN3O-218)
   no enzyme is linked to this step in the database
31. ergosta-5,7,24(28)-trien-3β-ol + NADPH + H+ => 24-methylenecholesterol + NADP+ (EC 1.3.1.21; RXN-707)
   enzyme: 7-dehydrocholesterol reductase, encoded by Zm00020ab244310
32. 24-methylenecholesterol => 24-methyldesmosterol (RXN-4222)
   no enzyme is linked to this step in the database
33. 24-methyldesmosterol + a reduced two electron carrier => 24-epi-campesterol + an oxidized electron carrier (EC 1.3; RXN-8353)
   no enzyme is linked to this step in the database
34. 24-epi-campesterol + NADPH + H+ + dioxygen => brassicasterol + NADP+ + 2 H2O (EC 1.14.19.41; RXN-8352)
   no enzyme is linked to this step in the database
35. H+ + 24-methyldesmosterol + NADPH => campesterol + NADP+ (EC 1.3; RXN-708)
   no enzyme is linked to this step in the database
   follows step 32
36. campesterol + NADP+ => H+ + crinosterol + NADPH (EC 1.3.1; RXN-4242)
   no enzyme is linked to this step in the database

Genes (27): Zm00020ab061920, Zm00020ab215620, Zm00020ab228520, Zm00020ab010110, Zm00020ab405020, Zm00020ab211170, Zm00020ab234750, Zm00020ab266960, Zm00020ab341280, Zm00020ab420550, Zm00020ab025290, Zm00020ab092090, Zm00020ab215490, Zm00020ab215500, Zm00020ab248020, Zm00020ab307010, Zm00020ab377650, Zm00020ab269690, Zm00020ab110050, Zm00020ab002980, Zm00020ab042960, Zm00020ab279460, Zm00020ab408540, Zm00020ab126030, Zm00020ab340240, Zm00020ab120790, Zm00020ab244310
